Clusters of the STRING functional association network
Organism: Drosophila melanogaster
Each line gives the genes, then the name.

Obp58d, Obp47a, Acp53C14c, Ir94g, Or24a, Ir94d -> Mixed, incl. Drosophila ACP53EA, and Insect pheromone/odorant binding protein domains.
Obp8a, Obp59a, Obp58b, Obp58c, Obp18a, lush, a10, Obp69a, Obp19b, Obp19d, Obp19c, a5, Obp83cd, Obp83g, Obp83ef, Obp83b, Obp28a, CG17472, Obp93a, Obp99a, Obp99d, Obp57e, Obp57c, Obp57a, Obp56e, Obp56f, Obp56h, Obp56i, Obp56b, Jhedup, Obp51a, Obp49a, Obp56g, Obp50a, Obp56c, CG34251, Obp73a, Obp57d, Obp84a, Os-C, Obp19a, OS9, Obp22a, Tsp42A, Obp44a, Obp57b, Obp83a, Obp56d, Obp50c -> Pheromone/general odorant binding protein superfamily, and Insect pheromone-binding family, A10/OS-D
Obp8a, Obp59a, Obp18a, lush, a10, Obp69a, Obp19b, Obp19d, Obp19c, a5, Obp83g, Obp83ef, Obp83b, Obp28a, CG17472, Obp93a, Obp99a, Obp99d, Obp57e, Obp57c, Obp57a, Obp56e, Obp56f, Obp56h, Obp56i, Jhedup, Obp51a, Obp49a, Obp56g, Obp50a, Obp73a, Obp57d, Obp84a, Os-C, Obp19a, OS9, Obp22a, Obp44a, Obp57b, Obp83a, Obp56d, Obp50c -> Pheromone/general odorant binding protein superfamily
Obp8a, Obp18a, Obp19b, Obp19d, Obp19c, CG17472, Obp93a, Obp99a, Obp99d, Obp57e, Obp57c, Obp57a, Obp56e, Obp56f, Obp56h, Obp56i, Obp51a, Obp49a, Obp56g, Obp50a, Obp57d, Obp22a, Obp44a, Obp57b, Obp56d, Obp50c -> Pheromone/general odorant binding protein superfamily
Obp8a, Obp19b, Obp19d, Obp19c, Obp93a, Obp99a, Obp99d, Obp57e, Obp57c, Obp57a, Obp56e, Obp50a, Obp44a, Obp57b, Obp56d -> Pheromone/general odorant binding protein superfamily
Obp99a, Obp99d, Obp57e, Obp56e, Obp50a -> PBP/GOBP family, and Insect pheromone/odorant binding protein domains.
Obp8a, Obp19b, Obp19d, Obp19c, Obp44a, Obp56d -> Insect pheromone/odorant binding protein domains.
Cbp80, Cbp20, Ars2, Phax, CG7907 -> Nuclear cap binding complex, and snRNA transport
Obp56f, Obp56i, Obp51a, Obp22a, Obp50c -> PBP/GOBP family, and Pheromone/general odorant binding protein superfamily
lush, a10, Obp69a, a5, Obp83b, Obp28a, Jhedup, Obp84a, Os-C, Obp19a, Obp83a -> Mixed, incl. Pheromone binding, and Dibutyl phthalate binding
lush, Obp69a, Obp83b, Obp19a, Obp83a -> Dibutyl phthalate binding, and Pheromone binding
Obp58b, Obp58c, Obp83cd, Obp56b, Obp56c, CG34251, Tsp42A -> PBP/GOBP family, and Insect pheromone/odorant binding protein domains.
Gr5a, Gr9a, Gr58a, Gr58b, Gr59a, Gr59b, Gr59c, Gr59f, Gr59e, Gr64a, Gr10b, Gr23a, Gr22e, Gr22a, Gr22c, Gr22f, Gr77a, Gr28a, Gr32a, Gr33a, Gr36a, Gr36b, Gr39a, Gr39b, Gr85a, Gr92a, Gr93a, Gr93c, Gr94a, Gr98a, Gr98d, Gr57a, Gr47b, Gr89a, Gr22b, Gr93b, Gr2a, Gr66a, Gr47a, Gr22d, Gr43a, Gr97a, Gr10a -> 7TM chemoreceptor
Gr5a, Gr9a, Gr58b, Gr59a, Gr59b, Gr59c, Gr64a, Gr23a, Gr22e, Gr22f, Gr77a, Gr28a, Gr32a, Gr33a, Gr36b, Gr39a, Gr93a, Gr93c, Gr98d, Gr57a, Gr89a, Gr22b, Gr93b, Gr2a, Gr66a, Gr47a, Gr43a, Gr97a, Gr10a -> 7TM chemoreceptor
Gr9a, Gr58b, Gr59a, Gr23a, Gr22f, Gr77a, Gr28a, Gr36b, Gr93c, Gr98d, Gr57a, Gr22b, Gr93b -> 7TM chemoreceptor
Gr9a, Gr58b, Gr23a, Gr77a, Gr93c, Gr57a, Gr22b -> 7TM chemoreceptor
Ran, Kap-alpha1, Apl, Ran-like, msk, Tnpo, alphaKap4, Rcc1, Als2, Karybeta3, Cse1, Kap-alpha3, RanBP3, Snup, CG42304, Ranbp16, Fs(2)Ket, Tis11, Tnpo-SR, cdm, ebo, Ranbp21 -> Mixed, incl. Nucleocytoplasmic carrier activity, and Ran GTPase
Gr5a, Gr59b, Gr59c, Gr64a, Gr22e, Gr32a, Gr33a, Gr39a, Gr93a, Gr89a, Gr66a, Gr47a, Gr43a -> Mixed, incl. Sensory perception of bitter taste, and Reflex
Gr5a, Gr64a, Gr33a, Gr93a, Gr66a, Gr43a -> Reflex, and Response to caffeine
Ran, Kap-alpha1, Apl, Ran-like, msk, alphaKap4, Rcc1, Als2, Karybeta3, Cse1, Kap-alpha3, RanBP3, Ranbp16, Tnpo-SR, cdm, ebo, Ranbp21 -> Nucleocytoplasmic carrier activity, and Ran GTPase
Gr59b, Gr59c, Gr22e, Gr32a, Gr47a -> Sensory perception of bitter taste, and 7TM chemoreceptor
Gr58a, Gr59f, Gr59e, Gr10b, Gr22a, Gr22c, Gr36a, Gr85a, Gr92a, Gr94a, Gr98a, Gr47b -> 7TM chemoreceptor
Ran, Kap-alpha1, Ran-like, msk, Rcc1, Karybeta3, Cse1, Kap-alpha3, Tnpo-SR, cdm, ebo, Ranbp21 -> Importin-beta N-terminal domain, and Ran GTPase
Gr58a, Gr59f, Gr10b, Gr22c, Gr85a -> 7TM chemoreceptor
Ran, Ran-like, Cse1, cdm, ebo, Ranbp21 -> Protein export from nucleus
Ir20a, Ir94a, Ir100a, Ir56b, Ir56d, Ir56a, Ir47a, Ir62a, Gr64e, Ir52a, Ir52b, Ir94f, Ir60b, Ir60e, Ir11a, Ir94c -> Ligand-gated channel activity
Ir20a, Ir94a, Ir56b, Ir56d, Ir56a, Ir47a, Ir62a, Gr64e, Ir52a, Ir94f, Ir94c -> Ligand-gated channel activity
Ir94a, Ir56b, Ir56a, Ir47a, Ir52a, Ir94f -> Ligand-gated channel activity
Ir100a, Ir52b, Ir60b, Ir60e, Ir11a -> Bacterial extracellular solute-binding proteins, family 3, and Ligand-gated channel activity
Gr64f, ppk28, OtopLb, Ir94e, OtopLa, OtopLc -> Otopetrin, and Cellular response to water stimulus
ppk12, Gr68a, ppk7, ppk, ppk13, ppk19, ppk24, ppk25, ppk6, Ir52c, CheB42a, ppk10, ppk11, ppk16, ppk9, ppk23, ppk15, ppk22, ppk29, ppk8, ppk26, ppk18, ppk17, ppk14 -> Epithelial sodium channel
ppk12, ppk7, ppk, ppk13, ppk24, ppk6, ppk10, ppk11, ppk16, ppk9, ppk23, ppk15, ppk22, ppk29, ppk26, ppk18, ppk17, ppk14 -> Epithelial sodium channel
ppk12, ppk7, ppk, ppk13, ppk11, ppk16, ppk23, ppk15, ppk29, ppk26, ppk17 -> Epithelial sodium channel
ppk12, ppk7, ppk13, ppk26, ppk17 -> Epithelial sodium channel, conserved site, and Sensory perception of taste
ppk, ppk11, ppk16, ppk23, ppk29 -> Epithelial sodium channel, conserved site, and Epithelial sodium channel
ppk24, ppk6, ppk10, ppk9, ppk18, ppk14 -> Epithelial sodium channel
Gr68a, ppk19, ppk25, CheB42a, ppk8 -> Mixed, incl. Male courtship behavior, tapping to detect pheromone, and Salt aversion
Ir7g, Ir68b, Ir85a, Ir56c, Ir54a, Ir48c, Ir48b, Ir10a, Ir94h, Ir52d, Ir7f, Ir7e, Ir7b -> Ligand-gated channel activity
Kap-alpha1, msk, Rcc1, Karybeta3, Kap-alpha3, Tnpo-SR -> Mixed, incl. Atypical Arm repeat, and Cse1
Ir7g, Ir68b, Ir54a, Ir48b, Ir10a -> Ligand-gated ion channel, and Ligand-gated channel activity
